Organism: Physcomitrium patens
Source: MapMan bin assignment (MapMan store resource 542)

Genes assigned to this bin (1):
- pp3c9_17670v3.1

MapMan bin: Amino acid metabolism > amino acid degradation > cysteine > mercaptopyruvate sulfurtransferase
Identifier: 4.6.6.1
Parent bin: Amino acid metabolism > amino acid degradation > cysteine
